Ubiquinone biosynthesis in Picrophilus oshimae DSM 9789 DSM 9790

Genome GCF_000008265.1 (Thermoplasmatota); 4 of 9 orthologous groups present.

- UbiA, 4-hydroxybenzoate polyprenyltransferase (COG0382; EC 2.5.1.39): PTO_RS00940 (WP_011176983.1, 273 aa), PTO_RS03005 (WP_011177373.1, 299 aa), PTO_RS04925 (WP_272940887.1, 277 aa)
- UbiD, 3-polyprenyl-4-hydroxybenzoate decarboxylase catalytic subunit (COG0043; EC 4.1.1.98): PTO_RS00850 (WP_011176966.1, 478 aa)
- UbiX, 3-polyprenyl-4-hydroxybenzoate decarboxylase partner subunit (COG0163; EC 2.5.1.129): PTO_RS00985 (WP_011176992.1, 182 aa)
- AarF, Probable protein kinase of UbiI (COG0661): PTO_RS03900 (WP_011177541.1, 505 aa)
Not found in this genome: UbiC (COG3161), UbiH (COG0654), UbiG (COG2227), COQ7 (COG2941), COQ4 (COG5031)
